MapMan bin: Solute transport > carrier-mediated transport > CDF superfamily > CaCA family > cation antiporter (CAX)
Species: Cenchrus purpureus
Database: MapMan bin assignment (PLAZA 5.0)
Identifier: 24.2.9.1.1
Parent bin: Solute transport > carrier-mediated transport > CDF superfamily > CaCA family

Genes assigned to this bin (12):
GWHGAORA004103 GWHGAORA015264 GWHGAORA021005 GWHGAORA027788 GWHGAORA032714 GWHGAORA039070 GWHGAORA043620 GWHGAORA056246 GWHGAORA058287 GWHGAORA059190 GWHGAORA063419 GWHGAORA063422
